AGORA2 Anaerococcus tetradius ATCC 35098: Arginine and proline metabolism
Organism: Anaerococcus tetradius ATCC 35098
10 reactions and 14 genes.

1. 5-deoxyadenosine nuclosidase (5DOAN)
   5-Deoxyadenosine + H2O -> 5-deoxyribose + Adenine  (cytosol)

2. Arginine deiminase (ARGDA), EC 3.5.3.6
   L-arginine + H2O -> L-citrulline + Ammonium  (cytosol)
   Genes: HMPREF0077_RS07565

3. arginine decarboxylase (ARGDC), EC 4.1.1.19
   L-arginine + H+ -> agmatinium(2+) + CO2  (cytosol)
   Genes: HMPREF0077_RS00650

4. Carbamate kinase (CBMKr), EC 2.7.2.2
   ATP + CO2 + Ammonium <-> ADP + Carbamoyl phosphate + 2 H+  (cytosol)
   Genes: HMPREF0077_RS04910

5. L-Erythro-4-Hydroxyglutamate:2-Oxoglutarate Aminotransferase (EHGLAT), EC 2.6.1.1
   2-Oxoglutarate + erythro-4-hydroxy-L-glutamate(1-) -> 4-hydroxy-2-oxoglutarate(2-) + L-glutamate  (cytosol)
   Genes: HMPREF0077_RS04455

6. 2-dehydro-3-deoxy-phosphogluconate aldolase (DDPGA), EC 4.1.2.14
   4-hydroxy-2-oxoglutarate(2-) <-> glyoxylate + Pyruvate  (cytosol)
   Genes: HMPREF0077_RS04045 and HMPREF0077_RS04045

7. methylthioadenosine nucleosidase (MTAN), EC 3.2.2.16
   5-Methylthioadenosine + H2O -> 5-Methylthio-D-ribose + Adenine  (cytosol)
   Genes: HMPREF0077_RS02225 and HMPREF0077_RS02225

8. Spermidine acetyltransferase (SPMDAT1), EC 2.3.1.57
   Acetyl-CoA + Spermidine -> N(1)-acetylspermidinium(2+) + CoA + H+  (cytosol)
   Genes: HMPREF0077_RS02705

9. Spermidine acetyltransferase (N8) (SPMDAT2), EC 2.3.1.57, 2.6.1.29
   Acetyl-CoA + Spermidine -> CoA + H+ + N(8)-acetylspermidinium(2+)  (cytosol)
   Genes: HMPREF0077_RS02705

10. urease (UREA), EC 3.5.1.5
   H2O + 2 H+ + Urea -> CO2 + 2 Ammonium  (cytosol)
   Genes: (HMPREF0077_RS09525 and HMPREF0077_RS09530 and HMPREF0077_RS09535) or (HMPREF0077_RS09520 and HMPREF0077_RS09515 and HMPREF0077_RS09510 and HMPREF0077_RS09505)

Genes: HMPREF0077_RS07565, HMPREF0077_RS00650, HMPREF0077_RS04910, HMPREF0077_RS04045, HMPREF0077_RS04455, HMPREF0077_RS02225, HMPREF0077_RS02705, HMPREF0077_RS09525, HMPREF0077_RS09530, HMPREF0077_RS09535, HMPREF0077_RS09520, HMPREF0077_RS09515, HMPREF0077_RS09510, HMPREF0077_RS09505